Glycine biosynthesis in Melissococcus plutonius ATCC 35311

Class: Amino-acid biosynthesis. Proteins placed by automatic annotation (unreviewed entries).

Sub-pathway: glycine from L-serine
Step 1 of 1: glycine hydroxymethyltransferase (EC 2.1.2.1). Genes: glyA (MPTP_1543, F3YBU3)
  (6R)-5,10-methylene-5,6,7,8-tetrahydrofolate + glycine + H2O = (6S)-5,6,7,8-tetrahydrofolate + L-serine [RHEA:15481]
